L-homocysteine biosynthesis in Sulfuritortus calidifontis

Class: Amino-acid biosynthesis. Proteins placed by automatic annotation (unreviewed entries).

Sub-pathway: L-homocysteine from S-adenosyl-L-homocysteine
Step 1 of 1: adenosylhomocysteinase (EC 3.13.2.1). Genes: ahcY (EDC61_10650, A0A4V2UQR0)
  S-adenosyl-L-homocysteine + H2O = L-homocysteine + adenosine [RHEA:21708]
